L-histidine biosynthesis in Gossypium tomentosum

Class: Amino-acid biosynthesis. Proteins placed by automatic annotation (unreviewed entries).

Sub-pathway: L-histidine from 5-phospho-alpha-D-ribose 1-diphosphate
Step 1 of 9: ATP phosphoribosyltransferase (EC 2.4.2.17). Genes: ES332_D12G047300v1 (A0A5D2I4Y5), ES332_D04G214800v1 (A0A5D2LHJ1), ES332_A12G045900v1 (A0A5D2MTI2), ES332_A04G174300v1 (A0A5D2R025)
  1-(5-phospho-beta-D-ribosyl)-ATP + diphosphate = 5-phospho-alpha-D-ribose 1-diphosphate + ATP [RHEA:18473]
Step 2 of 9: phosphoribosyl-ATP diphosphatase (EC 3.6.1.31). Genes: ES332_D11G246100v1 (A0A5D2IRD2), ES332_D01G206800v1 (A0A5D2MBL7)
  1-(5-phospho-beta-D-ribosyl)-ATP + H2O = 1-(5-phospho-beta-D-ribosyl)-5'-AMP + diphosphate + H(+) [RHEA:22828]
Step 3 of 9: phosphoribosyl-AMP cyclohydrolase (EC 3.5.4.19). Genes: ES332_D13G183400v1 (A0A5D2HZ85), ES332_D11G299400v1 (A0A5D2IVM9), ES332_D09G064300v1 (A0A5D2JF13), ES332_D04G076100v1 (A0A5D2LB62), ES332_D02G163000v1 (A0A5D2LXW4), ES332_D01G187100v1 (A0A5D2MAT2)
  1-(5-phospho-beta-D-ribosyl)-5'-AMP + H2O = 1-(5-phospho-beta-D-ribosyl)-5-[(5-phospho-beta-D-ribosylamino)methylideneamino]imidazole-4-carboxamide [RHEA:20049]
Step 3 of 9: phosphoribosyl-AMP cyclohydrolase (EC 3.5.4.19); phosphoribosyl-ATP diphosphatase (EC 3.6.1.31). Genes: ES332_D12G095600v1 (A0A5D2I8E1), ES332_D01G206800v1 (A0A5D2MBU2), ES332_A09G064600v1 (A0A5D2NZ82)
  1-(5-phospho-beta-D-ribosyl)-5'-AMP + H2O = 1-(5-phospho-beta-D-ribosyl)-5-[(5-phospho-beta-D-ribosylamino)methylideneamino]imidazole-4-carboxamide [RHEA:20049]
  1-(5-phospho-beta-D-ribosyl)-ATP + H2O = 1-(5-phospho-beta-D-ribosyl)-5'-AMP + diphosphate + H(+) [RHEA:22828]
Step 4 of 9: 1-(5-phosphoribosyl)-5-[(5-phosphoribosylamino)methylideneamino]imidazole-4-carboxamide isomerase (EC 5.3.1.16). Genes: ES332_D04G124500v1 (A0A5D2LCE2), ES332_A04G091700v1 (A0A5D2QW46)
  1-(5-phospho-beta-D-ribosyl)-5-[(5-phospho-beta-D-ribosylamino)methylideneamino]imidazole-4-carboxamide = 5-[(5-phospho-1-deoxy-D-ribulos-1-ylimino)methylamino]-1-(5-phospho-beta-D-ribosyl)imidazole-4-carboxamide [RHEA:15469]
Step 5 of 9: imidazole glycerol-phosphate synthase (EC 4.3.2.10); glutaminase (EC 3.5.1.2). Genes: ES332_D11G077200v1 (A0A5D2IKZ0), ES332_D10G226700v1 (A0A5D2J782), ES332_A11G078600v1 (A0A5D2N6T7), ES332_A10G214600v1 (A0A5D2NUJ3)
  5-[(5-phospho-1-deoxy-D-ribulos-1-ylimino)methylamino]-1-(5-phospho-beta-D-ribosyl)imidazole-4-carboxamide + L-glutamine = D-erythro-1-(imidazol-4-yl)glycerol 3-phosphate + 5-amino-1-(5-phospho-beta-D-ribosyl)imidazole-4-carboxamide + L-glutamate + H(+) [RHEA:24793]
  L-glutamine + H2O = L-glutamate + NH4(+) [RHEA:15889]
Step 6 of 9: imidazoleglycerol-phosphate dehydratase (EC 4.2.1.19). Genes: ES332_D09G253400v1 (A0A5D2JLQ5), ES332_A09G251300v1 (A0A5D2P9R8)
  D-erythro-1-(imidazol-4-yl)glycerol 3-phosphate = 3-(imidazol-4-yl)-2-oxopropyl phosphate + H2O [RHEA:11040]
Step 8 of 9: histidinol-phosphatase (EC 3.1.3.15). Genes: ES332_D02G271700v1 (A0A5D2M2I8), ES332_A03G233000v1 (A0A5D2RCY8)
  L-histidinol phosphate + H2O = L-histidinol + phosphate [RHEA:14465]
Step 9 of 9: histidinol dehydrogenase (EC 1.1.1.23). Genes: ES332_D13G157400v1 (A0A5D2HXE2), ES332_A13G152300v1 (A0A5D2MKP0)
  L-histidinol + 2 NAD(+) + H2O = L-histidine + 2 NADH + 3 H(+) [RHEA:20641]
